Pantothenate and CoA biosynthesis in Pandoraea commovens
Subsystem of 2508289.5 (emmamglass/ProbioticsAndWomensHealth), a genome-scale metabolic model of Pandoraea commovens. It holds 14 reactions and 25 genes.
The model file names no subsystems; reactions are grouped by the subsystem or pathway that their identifiers have in BiGG, VMH, KEGG or MetaCyc, so a group may be only a fragment of its pathway.
Gene identifiers with a prefix, such as pspu:NA29_25390, appear to be sequence matches in KEGG and can belong to other species.

- apo-ACP + CoA ⇌ Adenosine 3-5-bisphosphate + ACP in the cytosol. CoA:apo-[acyl-carrier-protein] pantetheinephosphotransferase (EC 2.7.8.-, 2.7.8.7), encoded by pspu:NA29_25390 or acti:UA75_21480 or pspu:NA29_24975 or nci:NCTC10296_00707 or pspu:NA29_25655.
- 2 Pyruvate + H+ → ALCTT + CO2 in the cytosol. Acetolactate Synthase (EC 2.2.1.6), encoded by pox:MB84_10425 or pspu:NA29_13295 or rub:GBA63_11955 or pspu:NA29_13290 or pox:MB84_18115 or ppno:DA70_09150.
- NADPH + H+ + ALCTT ⇌ NADP + 2,3-Dihydroxy-isovalerate in the cytosol. 2,3-Dihydroxy-3-Methylbutanoate:Nadp+ Oxidoreductase (Isomerizing) (EC 1.1.1.86), encoded by pspu:NA29_13300.
- 2,3-Dihydroxy-isovalerate → H2O + 3-Methyl-2-oxobutanoate in the cytosol. 2,3-Dihydroxy-3-methylbutanoate hydro-lyase (EC 4.2.1.9), encoded by pspu:NA29_12330 or pspu:NA29_22045 or pox:MB84_10680.
- H2O + 3-Methyl-2-oxobutanoate + 5-10-Methylenetetrahydrofolate ⇌ 2-Dehydropantoate + Tetrahydrofolate in the cytosol. 3-CH3-2-OXOBUTANOATE-OH-CH3-XFER-RXN (EC 2.1.2.11), encoded by pox:MB84_24395.
- NADP + Pantoate ⇌ NADPH + H+ + 2-Dehydropantoate in the cytosol. (R)-Pantoate:NADP+ 2-oxidoreductase (EC 1.1.1.169), encoded by pspu:NA29_20600 or pspu:NA29_02870.
- Pantetheine + ATP ⇌ Phosphopantetheine + ADP + H+ in the cytosol. ATP:pantothenate 4'-phosphotransferase (EC 2.7.1.33, 2.7.1.34), encoded by pspu:NA29_06525.
- Phosphopantetheine + ATP → Dephospho-CoA + PPi in the cytosol. Pantetheine-Phosphate Adenylyltransferase (EC 2.7.7.3), encoded by pspu:NA29_06965.
- ATP + Dephospho-CoA → ADP + CoA + H+ in the cytosol. Dephospho-Coa Kinase (EC 2.7.1.24), encoded by asu:Asuc_0609 or pspu:NA29_01300.
- H2O + Dephospho-CoA ⇌ AMP + 2 H+ + Phosphopantetheine in the cytosol. Dephospho-CoA nucleotidohydrolase (EC 3.6.1.9), encoded by hco:LOKO_01610.
- ATP + PAN ⇌ 4-phosphopantothenate + ADP + H+ in the cytosol. ATP:pantothenate 4'-phosphotransferase (EC 2.7.1.33), encoded by pspu:NA29_06525.
- 4-phosphopantothenate + CTP + L-Cysteine → PPi + CMP + 2 H+ + (R)-4'-Phosphopantothenoyl-L-cysteine in the cytosol. (R)-4'-Phosphopantothenate:L-Cysteine Ligase (EC 6.3.2.5), encoded by pox:MB84_24045.
- N-Pantothenoylcysteine + ATP ⇌ (R)-4'-Phosphopantothenoyl-L-cysteine + ADP + H+ in the cytosol. ATP:pantothenate 4'-phosphotransferase (EC 2.7.1.33), encoded by pspu:NA29_06525.
- (R)-4'-Phosphopantothenoyl-L-cysteine + H+ → CO2 + Phosphopantetheine in the cytosol. N-[(R)-4'-Phosphopantothenoyl]-L-cysteine carboxy-lyase (EC 4.1.1.36), encoded by pox:MB84_24045 or pfib:PI93_024190.